EMBL GEMs Mycobacterium hassiacum DSM 44199: Fatty Acid Degradation
Organism: Mycobacterium hassiacum DSM 44199
3 reactions and 8 genes.
The model file names no subsystems; reactions are grouped by the subsystem or pathway that their identifiers have in BiGG, VMH, KEGG or MetaCyc, so a group may be only a fragment of its pathway.

reaction | equation | compartment | EC | gene rule | PMID
Acyl-CoA dehydrogenase (butanoyl-CoA) | Crotonoyl-CoA + H+ + Nicotinamide adenine dinucleotide - reduced => Butanoyl-CoA + Nicotinamide adenine dinucleotide | cytosol | 1.3.99.2 | WP_005625273.1 or WP_005629019.1 or WP_018355041.1 or WP_026213410.1 | -
Acyl-CoA dehydrogenase (hexanoyl-CoA) | H+ + Trans-Hex-2-enoyl-CoA + Nicotinamide adenine dinucleotide - reduced => Hexanoyl-CoA (n-C6:0CoA) + Nicotinamide adenine dinucleotide | cytosol | 1.3.1.44 | WP_018355041.1 or WP_026213410.1 | -
Fatty acid  CoA ligase  tetradecanoate | ATP + Coenzyme A + Tetradecanoate (n-C14:0) => AMP + Diphosphate + Tetradecanoyl-CoA (n-C14:0CoA) | cytosol | - | WP_005625474.1 or WP_005629996.1 or WP_005632535.1 or WP_005632697.1 | -